Fatty acid biosynthesis in Shewanella atlantica

Class: Lipid metabolism. Proteins placed by automatic annotation (unreviewed entries).

Member: enoyl-[acyl-carrier-protein] reductase (NADH) (EC 1.3.1.9); trans-2-enoyl-CoA reductase (NAD(+)) (EC 1.3.1.44). Genes: fabV (EKG39_01255, A0A3S0IK90)
  a 2,3-saturated acyl-[ACP] + NAD(+) = a (2E)-enoyl-[ACP] + NADH + H(+) [RHEA:10240]
  a 2,3-saturated acyl-CoA + NAD(+) = a (2E)-enoyl-CoA + NADH + H(+) [RHEA:18177]
Member: beta-ketoacyl-[acyl-carrier-protein] synthase III (EC 2.3.1.180). Genes: fabH (EKG39_11480, A0A431W9P7), fabH (EKG39_00130, A0A431WF11)
  malonyl-[ACP] + acetyl-CoA + H(+) = 3-oxobutanoyl-[ACP] + CO2 + CoA [RHEA:12080]
Member: 3-hydroxyacyl-[acyl-carrier-protein] dehydratase (EC 4.2.1.59); trans-2-decenoyl-[acyl-carrier-protein] isomerase (EC 5.3.3.14). Genes: fabA (EKG39_05875, A0A431WCN3)
  a (3R)-hydroxyacyl-[ACP] = a (2E)-enoyl-[ACP] + H2O [RHEA:13097]
  (3R)-hydroxydecanoyl-[ACP] = (2E)-decenoyl-[ACP] + H2O [RHEA:41860]
  (2E)-decenoyl-[ACP] = (3Z)-decenoyl-[ACP] [RHEA:23568]
Member: 3-oxoacyl-[acyl-carrier-protein] reductase (EC 1.1.1.100). Genes: fabG (EKG39_11470, A0A3S0JYY1)
  a (3R)-hydroxyacyl-[ACP] + NADP(+) = a 3-oxoacyl-[ACP] + NADPH + H(+) [RHEA:17397]
Member: beta-ketoacyl-[acyl-carrier-protein] synthase I (EC 2.3.1.41). Genes: EKG39_00760 (A0A431WFH2)
  a fatty acyl-[ACP] + malonyl-[ACP] + H(+) = a 3-oxoacyl-[ACP] + holo-[ACP] + CO2 [RHEA:22836]
  (3Z)-decenoyl-[ACP] + malonyl-[ACP] + H(+) = 3-oxo-(5Z)-dodecenoyl-[ACP] + holo-[ACP] + CO2 [RHEA:54940]
Member: beta-ketoacyl-[acyl-carrier-protein] synthase I (EC 2.3.1.41); beta-ketoacyl-[acyl-carrier-protein] synthase II (EC 2.3.1.179). Genes: fabF (EKG39_11460, A0A3S0LCA3)
  a fatty acyl-[ACP] + malonyl-[ACP] + H(+) = a 3-oxoacyl-[ACP] + holo-[ACP] + CO2 [RHEA:22836]
  (9Z)-hexadecenoyl-[ACP] + malonyl-[ACP] + H(+) = 3-oxo-(11Z)-octadecenoyl-[ACP] + holo-[ACP] + CO2 [RHEA:55040]
Other members. Genes: EKG39_17645 (A0A3S0KFG2), EKG39_09985 (A0A3S0KK19), acpP (EKG39_17590, A0A431W1Q2), EKG39_17660 (A0A431W205), EKG39_13630 (A0A431W8U4), acpP (EKG39_11465, A0A431W9K2)
